One subsystem of AGORA2 Eggerthella lenta 22C, a genome-scale metabolic model of Eggerthella lenta 22C, version 2.01: 6 reactions.

1. CODH/Acetyl-CoA synthase (Wood-Ljundahl), EC 2.3.1.169
   Carbon dioxide + Coenzyme A + Reduced ferredoxin + Methylcorrinoid iron sulfur protein => Acetyl-CoA + Corrinoid Iron sulfur protein + Oxidized ferredoxin + Water + proton  (cytosol)

2. Methyltetrahydrofolate:corrinoid/iron-sulfur protein methyltransferase (MeTr), EC 2.1.1.258
   5-Methyltetrahydrofolate + Corrinoid Iron sulfur protein <=> Methylcorrinoid iron sulfur protein + 5,6,7,8-Tetrahydrofolate  (cytosol)

3. Formate Dehydrogenase(Ferredoxin dependent)
   Carbon dioxide + Reduced ferredoxin <=> Oxidized ferredoxin + Formate + proton  (cytosol)

4. Ferredoxin NADPH linked hydrogenase
   Reduced ferredoxin + proton + Nicotinamide adenine dinucleotide phosphate - reduced <=> Oxidized ferredoxin + 2 Hydrogen + Nicotinamide adenine dinucleotide phosphate  (cytosol)

5. Ferredoxin NADH linked hydrogenase
   Reduced ferredoxin + proton + Nicotinamide adenine dinucleotide - reduced <=> Oxidized ferredoxin + 2 Hydrogen + Nicotinamide adenine dinucleotide  (cytosol)

6. 5,10-methylenetetrahydrofolate reductase (Ferredoxin) Electron bifurcating, EC 1.5.7.1
   Oxidized ferredoxin + 3 proton + 5,10-Methylenetetrahydrofolate + 2 Nicotinamide adenine dinucleotide - reduced <=> 5-Methyltetrahydrofolate + Reduced ferredoxin + 2 Nicotinamide adenine dinucleotide  (cytosol)

Subsystem: Wood-Ljungdahl Pathway